Organism: Glycine max
Source: MapMan bin assignment (PLAZA 5.0)

Glycinebetaine biosynthesis (3):
- ALDH10A1 (betaine aldehyde dehydrogenase)
- ALDH10A2 (betaine aldehyde dehydrogenase)
- LOC100785909 (choline monooxygenase, chloroplastic)

MapMan bin: Secondary metabolism > betaines
Identifier: 9.3
Parent bin: Secondary metabolism
Child terms with annotated genes: Secondary metabolism > betaines > glycinebetaine biosynthesis (3)
